Cellular respiration > oxidative phosphorylation > cytochrome c reductase complex > component QCR6
Ceratophyllum demersum, MapMan bin assignment (PLAZA 5.0)

Identifier: 2.4.3.5
Parent bin: Cellular respiration > oxidative phosphorylation > cytochrome c reductase complex

Genes assigned to this bin (2):
- CDE04G0116
- CDE04G2322
